RNA polymerase - Natrinema thermotolerans
KEGG pathway hjt03020
Organism: Natrinema thermotolerans (Prokaryotes > Archaea > Methanobacteriota > Natrinema)
Projected from a reference pathway through KEGG orthologs, so not all of it need apply to this organism.
Class: Genetic Information Processing > Transcription

Genes
  rpoB (DVR14_08220): DNA-directed RNA polymerase subunit [K03044; EC 2.7.7.6]
  DVR14_08225: DNA-directed RNA polymerase subunit B'' [K03045; EC 2.7.7.6]
  DVR14_08215: DNA-directed RNA polymerase subunit A' [K03041; EC 2.7.7.6]
  rpoA2 (DVR14_08210): DNA-directed RNA polymerase subunit A'' [K03042; EC 2.7.7.6]
  DVR14_17855: DNA-directed RNA polymerase subunit
  [EC:2.7.7.6]
  DVR14_21985: DNA-directed RNA polymerase subunit
  DVR14_20035: DNA-directed RNA polymerase subunit L [K03056; EC 2.7.7.6]
  DVR14_24175: DNA-directed RNA polymerase subunit L [K03056; EC 2.7.7.6]
  DVR14_11970: DNA-directed RNA polymerase [K03049; EC 2.7.7.6]
  DVR14_16255: RNA polymerase Rpb4 family protein [K03051; EC 2.7.7.6]
  DVR14_20375: RNA polymerase Rpb4 family protein [K03051; EC 2.7.7.6]
  DVR14_08230: DNA-directed RNA polymerase subunit H [K03053; EC 2.7.7.6]
  DVR14_17885: DNA-directed RNA polymerase subunit K [K03055; EC 2.7.7.6]
  DVR14_22015: DNA-directed RNA polymerase subunit K [K03055; EC 2.7.7.6]
  DVR14_17880: DNA-directed RNA polymerase subunit N [K03058; EC 2.7.7.6]
  DVR14_22010: DNA-directed RNA polymerase subunit N [K03058; EC 2.7.7.6]
  DVR14_04940: DNA-directed RNA polymerase subunit P [K03059; EC 2.7.7.6]
